Organism: Lotus japonicus
Source: MapMan bin assignment (PLAZA 5.0)

Component ORC1 (1):
Lj3g0019316

Component ORC2 (1):
Lj5g0003666

Component ORC3 (1):
Lj3g0016493

Component ORC4 (1):
Lj5g0007245

Component ORC5 (1):
Lj1g0000866

Component ORC6 (1):
Lj2g0007835

MapMan bin: Cell cycle organisation > DNA replication > preinitiation > origin recognition complex
Identifier: 13.2.1.1
Parent bin: Cell cycle organisation > DNA replication > preinitiation
Child terms with annotated genes: Cell cycle organisation > DNA replication > preinitiation > origin recognition complex > component ORC1 (1); Cell cycle organisation > DNA replication > preinitiation > origin recognition complex > component ORC2 (1); Cell cycle organisation > DNA replication > preinitiation > origin recognition complex > component ORC3 (1); Cell cycle organisation > DNA replication > preinitiation > origin recognition complex > component ORC4 (1); Cell cycle organisation > DNA replication > preinitiation > origin recognition complex > component ORC5 (1); Cell cycle organisation > DNA replication > preinitiation > origin recognition complex > component ORC6 (1)
